Organism: Homo sapiens

Predicted complexes listed under this subunit:
LARP4, [this subunit] [hu.MAP]
CSDE1, [this subunit] [hu.MAP3]
B2CML4, [this subunit] [hu.MAP3]

Subunit: LARP4B